Organism: Natronomonas moolapensis 8.8.11. Proteins placed by automatic annotation (unreviewed entries).

Member: 7,8-didemethyl-8-hydroxy-5-deazariboflavin synthase (EC 4.3.1.32). Genes: cofG (Nmlp_2441, M1XKW1)
  5-amino-5-(4-hydroxybenzyl)-6-(D-ribitylimino)-5,6-dihydrouracil + S-adenosyl-L-methionine = 7,8-didemethyl-8-hydroxy-5-deazariboflavin + 5'-deoxyadenosine + L-methionine + NH4(+) + H(+) [RHEA:55204]

Pathway: coenzyme F0 biosynthesis (cofactor biosynthesis) in Natronomonas moolapensis 8.8.11.
